One subsystem of Path2Models BMID000000140952, a genome-scale metabolic model of Desulfotomaculum kuznetsovii (strain DSM 6115 / VKM B-1805 / 17): 8 reactions and 7 genes.
The model assigns no subsystems; reactions are grouped by the KEGG pathway of their KEGG reaction, so a group may be only a fragment of its pathway. Arrows are two-way because the pipeline did not curate directions.

1. S-adenosylmethioninamine:spermidine 3-aminopropyltransferase, EC 2.5.1.16, 2.5.1.22
   H(+) + 5'-S-methyl-5'-thioadenosine + spermine(4+) <=> spermidine(3+) + S-adenosylmethioninaminium  (intracellular)
   Genes: Desku_1068

2. beta-alanine:2-oxoglutarate aminotransferase, EC 2.6.1.19, 2.6.1.55
   3-oxopropanoate + L-glutamate <=> beta-alanine zwitterion + 2-oxoglutarate  (intracellular)
   Genes: Desku_2983

3. (R)-Pantoate:beta-alanine ligase (AMP-forming), EC 6.3.2.1
   H(+) + diphosphate(3-) + AMP + (R)-pantothenate <=> beta-alanine zwitterion + ATP + (R)-pantoate  (intracellular)
   Genes: Desku_3262 or MetaCyc_GHV4_3313_MONOMER

4. L-aspartate 1-carboxy-lyase (beta-alanine-forming), EC 4.1.1.11, 4.1.1.15
   H(+) + L-aspartate(1-) <=> CO(2) + beta-alanine zwitterion  (intracellular)
   Genes: Desku_3261 or MetaCyc_GHV4_3312_MONOMER

5. L-Alanine:3-oxopropanoate aminotransferase, EC 2.6.1.18
   3-oxopropanoate + L-alanine zwitterion <=> beta-alanine zwitterion + pyruvate  (intracellular)
   Genes: Desku_2983

6. N-Carbamoyl-beta-alanine amidohydrolase, EC 3.5.1.6
   2 H(+) + H2O + N-carbamoyl-beta-alaninate <=> CO(2) + beta-alanine zwitterion + NH4(+)  (intracellular)

7. 5,6-Dihydrouracil:NADP+ oxidoreductase, EC 1.3.1.1, 1.3.1.2
   H(+) + uracil + NADPH <=> NADP(+) + 5,6-dihydrouracil  (intracellular)

8. 5,6-Dihydrouracil amidohydrolase, EC 3.5.2.2
   H2O + 5,6-dihydrouracil <=> H(+) + N-carbamoyl-beta-alaninate  (intracellular)
   Genes: MetaCyc_GHV4_1361_MONOMER

Genes: Desku_1068, Desku_2983, Desku_3262, MetaCyc_GHV4_3313_MONOMER, Desku_3261, MetaCyc_GHV4_3312_MONOMER, MetaCyc_GHV4_1361_MONOMER

Subsystem: beta-Alanine metabolism